Organism: Mus musculus (translated from human by orthology)
Modification: phosphorylation

Substrates and sites (the sources may list a subunit or partner of the modifying enzyme):
- Ccnd1: Thr286 [PhosphoSite, RLIMS-P; PMID 24134204]; Thr288 [KEA, PhosphoSite, SIGNOR; PMID 15075324, 15546868, 17046823]
- Cdkn1a: Ser148 [SIGNOR; PMID 15851482]
- Cdkn1b: Ser10 [KEA, PhosphoSite, REACH, RLIMS-P, SIGNOR, Sparser; PMID 15010468, 15546868, 18818203, 23528858, 25476896, 26307683]
- [this protein]: Tyr271 [HPRD, KEA, PhosphoSite, SIGNOR, phosphoELM; PMID 10910078]; Tyr273 [HPRD, KEA, PhosphoSite, RLIMS-P, SIGNOR, phosphoELM; PMID 10910078, 15144186, 17016520, 18212344, 18669648, 19664995, 19901323, 26346493]; Ser421 [PhosphoSite, RLIMS-P; PMID 26346493]
- Ehmt2: Thr608 [PhosphoSite]
- Gys1: Ser641 [SIGNOR; PMID 14593110]
- H3-3a; H3-3b: Thr46 [PhosphoSite]
- Hdac5: Ser270 [PhosphoSite, SIGNOR; PMID 15546868]
- Hdac9: Ser240 [SIGNOR; PMID 15546868]
- Hnf1a: Ser249 [SIGNOR; PMID 11980910]
- Id2: Thr27 [PhosphoSite, REACH, SIGNOR, Sparser; PMID 26735018, 32640193]
- Lin52: Ser28 [PhosphoSite, Sparser; PMID 29942794]
- Nkx3-1: Ser186 [PhosphoSite, RLIMS-P, SIGNOR, Sparser; PMID 25777618, 31213464, 32943441]
- Sf3b1: Thr434 [HPRD, KEA, PhosphoSite, phosphoELM; PMID 16512921, 17081983]
- Stat3: Ser727 [KEA; PMID 12763138]

Enzyme: Dyrk1b
Protein name: Dual specificity tyrosine-phosphorylation-regulated kinase 1B